Thiamine diphosphate biosynthesis in Flavobacterium psychrophilum JIP02/86

Class: Cofactor biosynthesis. Proteins placed by automatic annotation (unreviewed entries).

Sub-pathway: thiamine diphosphate from thiamine phosphate
Step 1 of 1: thiamine-phosphate kinase (EC 2.7.4.16). Genes: thiL (FP2326, A6H207)
  thiamine phosphate + ATP = thiamine diphosphate + ADP [RHEA:15913]

Not placed at a step:
Member: phosphomethylpyrimidine synthase (EC 4.1.99.17). Genes: thiC (FP0428, A6GWR6)
  5-amino-1-(5-phospho-beta-D-ribosyl)imidazole + S-adenosyl-L-methionine = 4-amino-2-methyl-5-(phosphooxymethyl)pyrimidine + CO + 5'-deoxyadenosine + formate + L-methionine + 3 H(+) [RHEA:24840]
